One subsystem of 41447 (GEMsforTrophicLevels), a genome-scale metabolic model of Seriola dumerili: 51 reactions and 50 genes.

reaction | equation | compartment | EC | gene rule | PMID
HMR_6423 | alpha-tocotrienol + monodehydroascorbate ⇌ alpha-tocotrienoxyl radical + ascorbate | cytosol | - | - | 11160563
HMR_6426 | alpha-tocotrienol + H+ + NADPH + O2 → 13-hydroxy-alpha-tocotrienol + H2O + NADP+ | cytosol | 1.14.13.30 | cyp4f3 or LOC111235713 | 11997390, 10191290, 12368403
HMR_6428 | 13-hydroxy-alpha-tocotrienol + H+ + 2 NADPH + 2 O2 → 13-carboxy-alpha-tocotrienol + 3 H2O + 2 NADP+ | cytosol | 1.14.13.30 | cyp4f3 or LOC111235713 | 10191290, 11997390, 12368403
HMR_6427 | alpha-tocotrienol + H+ + NADPH + O2 → 13-hydroxy-alpha-tocotrienol + H2O + NADP+ | endoplasmic reticulum | 1.14.13.30 | cyp4f3 or LOC111235713 | 11997390, 10191290, 12368403
HMR_6429 | 13-hydroxy-alpha-tocotrienol + H+ + 2 NADPH + 2 O2 → 13-carboxy-alpha-tocotrienol + 3 H2O + 2 NADP+ | endoplasmic reticulum | 1.14.13.30 | cyp4f3 or LOC111235713 | 10191290, 11997390, 12368403
HMR_6432 | 13-carboxy-alpha-tocotrienol + ATP + CoA + 2 H2O + NAD+ → 11-carboxy-alpha-tocotrienol + AMP + 2 H+ + NADH + PPi + propanoyl-CoA | mitochondria | 1.1.1.35, 1.3.3.6, 2.3.1.154, 2.3.1.16, 3.1.2.2, 4.2.1.17, 5.1.99.4, 6.2.1.- | slc27a4 or hsd17b4 or acot7 or hadh or acox3 or acot20 or hsd17b10 or acsf3 or hadhb or acsf2 or LOC111229297 or hadhab or LOC111233904 or ENSSDUG00000009814 or ENSSDUG00000009820 or acot8 or LOC111227282 or LOC111227032 or slc27a1a or LOC111221152 or acox1 or acaa1 or aasdh or acaa2 or echs1 or ENSSDUG00000023780 or amacr | -
HMR_6433 | 11-carboxy-alpha-tocotrienol + ATP + CoA + 2 H2O + NAD+ + O2 → 9-carboxy-alpha-tocotrienol + acetyl-CoA + AMP + 2 H+ + H2O2 + NADH + PPi | mitochondria | 1.1.1.35, 1.3.1.34, 1.3.3.6, 2.3.1.16, 3.1.2.2, 3.1.2.27, 4.2.1.17, 5.1.99.4, 5.3.3.8, 6.2.1.- | slc27a4 or hsd17b4 or acot7 or decr2 or hadh or acox3 or acot20 or hsd17b10 or acsf3 or hadhb or eci1 or acsf2 or LOC111229297 or hadhab or LOC111233904 or ENSSDUG00000009814 or ENSSDUG00000009820 or acot8 or LOC111227282 or decr1 or LOC111227032 or slc27a1a or eci2 or LOC111221152 or acox1 or acaa1 or aasdh or acaa2 or echs1 or ENSSDUG00000023780 or amacr | -
HMR_6434 | 9-carboxy-alpha-tocotrienol + ATP + CoA + 2 H2O + NAD+ → 7-carboxy-alpha-tocotrienol + AMP + 2 H+ + NADH + PPi + propanoyl-CoA | mitochondria | - | - | -
HMR_6435 | 7-carboxy-alpha-tocotrienol + ATP + CoA + 2 H2O + O2 → 5-carboxy-alpha-chromanol + acetyl-CoA + AMP + H+ + H2O2 + PPi | mitochondria | 1.1.1.35, 1.3.1.34, 1.3.3.6, 2.3.1.16, 3.1.2.2, 3.1.2.27, 4.2.1.17, 5.1.99.4, 5.3.3.8, 6.2.1.- | slc27a4 or hsd17b4 or acot7 or decr2 or hadh or acox3 or acot20 or hsd17b10 or acsf3 or hadhb or eci1 or acsf2 or LOC111229297 or hadhab or LOC111233904 or ENSSDUG00000009814 or ENSSDUG00000009820 or acot8 or LOC111227282 or decr1 or LOC111227032 or slc27a1a or eci2 or LOC111221152 or acox1 or acaa1 or aasdh or acaa2 or echs1 or ENSSDUG00000023780 or amacr | -
HMR_6436 | 5-carboxy-alpha-chromanol + ATP + CoA + 2 H2O + NAD+ + O2 → 3-carboxy-alpha-chromanol + AMP + 2 H+ + H2O2 + NADH + PPi + propanoyl-CoA | mitochondria | 1.1.1.35, 1.3.3.6, 2.3.1.154, 2.3.1.16, 3.1.2.2, 4.2.1.17, 5.1.99.4, 6.2.1.- | slc27a4 or hsd17b4 or acot7 or hadh or acox3 or acot20 or hsd17b10 or acsf3 or hadhb or acsf2 or LOC111229297 or hadhab or LOC111233904 or ENSSDUG00000009814 or ENSSDUG00000009820 or acot8 or LOC111227282 or LOC111227032 or slc27a1a or LOC111221152 or acox1 or acaa1 or aasdh or acaa2 or echs1 or ENSSDUG00000023780 or amacr | -
HMR_6441 | gamma-tocotrienol + H+ + NADPH + O2 → 13-hydroxy-gamma-tocotrienol + H2O + NADP+ | cytosol | 1.14.13.30 | cyp4f3 or LOC111235713 | 11997390, 10191290, 12368403
HMR_6443 | 13-hydroxy-gamma-tocotrienol + H+ + 2 NADPH + 2 O2 → 13-carboxy-gamma-tocotrienol + 3 H2O + 2 NADP+ | cytosol | 1.14.13.30 | cyp4f3 or LOC111235713 | 11997390, 10191290, 12368403
HMR_6442 | gamma-tocotrienol + H+ + NADPH + O2 → 13-hydroxy-gamma-tocotrienol + H2O + NADP+ | endoplasmic reticulum | 1.14.13.30 | cyp4f3 or LOC111235713 | 11997390, 10191290, 12368403
HMR_6444 | 13-hydroxy-gamma-tocotrienol + H+ + 2 NADPH + 2 O2 → 13-carboxy-gamma-tocotrienol + 3 H2O + 2 NADP+ | endoplasmic reticulum | 1.14.13.30 | cyp4f3 or LOC111235713 | 11997390, 10191290, 12368403
HMR_6447 | 13-carboxy-gamma-tocotrienol + ATP + CoA + 2 H2O + NAD+ → 11-carboxy-gamma-tocotrienol + AMP + 2 H+ + NADH + PPi + propanoyl-CoA | mitochondria | - | - | -
HMR_6448 | 11-carboxy-gamma-tocotrienol + ATP + CoA + 2 H2O + NAD+ + O2 → 9-carboxy-gamma-tocotrienol + acetyl-CoA + AMP + 2 H+ + H2O2 + NADH + PPi | mitochondria | 1.1.1.35, 1.3.1.34, 1.3.3.6, 2.3.1.16, 3.1.2.2, 3.1.2.27, 4.2.1.17, 5.1.99.4, 5.3.3.8, 6.2.1.- | slc27a4 or hsd17b4 or acot7 or decr2 or hadh or acox3 or acot20 or hsd17b10 or acsf3 or hadhb or eci1 or acsf2 or LOC111229297 or hadhab or LOC111233904 or ENSSDUG00000009814 or ENSSDUG00000009820 or acot8 or LOC111227282 or decr1 or LOC111227032 or slc27a1a or eci2 or LOC111221152 or acox1 or acaa1 or aasdh or acaa2 or echs1 or ENSSDUG00000023780 or amacr | -
HMR_6450 | 9-carboxy-gamma-tocotrienol + ATP + CoA + 2 H2O + NAD+ → 7-carboxy-gamma-tocotrienol + AMP + 2 H+ + NADH + PPi + propanoyl-CoA | mitochondria | 1.1.1.35, 1.3.3.6, 2.3.1.154, 2.3.1.16, 3.1.2.2, 4.2.1.17, 5.1.99.4, 6.2.1.- | slc27a4 or hsd17b4 or acot7 or hadh or acox3 or acot20 or hsd17b10 or acsf3 or hadhb or acsf2 or LOC111229297 or hadhab or LOC111233904 or ENSSDUG00000009814 or ENSSDUG00000009820 or acot8 or LOC111227282 or LOC111227032 or slc27a1a or LOC111221152 or acox1 or acaa1 or aasdh or acaa2 or echs1 or ENSSDUG00000023780 or amacr | -
HMR_6451 | 7-carboxy-gamma-tocotrienol + ATP + CoA + 2 H2O + O2 → 5-carboxy-gamma-chromanol + acetyl-CoA + AMP + H+ + H2O2 + PPi | mitochondria | 1.1.1.35, 1.3.1.34, 1.3.3.6, 2.3.1.16, 3.1.2.2, 3.1.2.27, 4.2.1.17, 5.1.99.4, 5.3.3.8, 6.2.1.- | slc27a4 or hsd17b4 or acot7 or decr2 or hadh or acox3 or acot20 or hsd17b10 or acsf3 or hadhb or eci1 or acsf2 or LOC111229297 or hadhab or LOC111233904 or ENSSDUG00000009814 or ENSSDUG00000009820 or acot8 or LOC111227282 or decr1 or LOC111227032 or slc27a1a or eci2 or LOC111221152 or acox1 or acaa1 or aasdh or acaa2 or echs1 or ENSSDUG00000023780 or amacr | -
HMR_6453 | 5-carboxy-gamma-chromanol + ATP + CoA + 2 H2O + NAD+ + O2 → AMP + gamma-carboxyethyl-hydroxychroman + 2 H+ + H2O2 + NADH + PPi + propanoyl-CoA | mitochondria | 1.1.1.35, 1.3.3.6, 2.3.1.154, 2.3.1.16, 3.1.2.2, 4.2.1.17, 5.1.99.4, 6.2.1.- | slc27a4 or hsd17b4 or acot7 or hadh or acox3 or acot20 or hsd17b10 or acsf3 or hadhb or acsf2 or LOC111229297 or hadhab or LOC111233904 or ENSSDUG00000009814 or ENSSDUG00000009820 or acot8 or LOC111227282 or LOC111227032 or slc27a1a or LOC111221152 or acox1 or acaa1 or aasdh or acaa2 or echs1 or ENSSDUG00000023780 or amacr | -
HMR_6459 | 5-nitro-gamma-tocopherol ⇌ gamma-tocopheroxyl-radical + nitrite | cytosol | - | - | 11890747, 9789014
HMR 6456 | gamma-tocopheroxyl-radical + H+ ⇌ gamma-tocopherol | cytosol | - | - | 9789014
HMR_6460 | 5-nitro-gamma-tocopherol + H2O ⇌ gamma-tocopherol + H+ + peroxynitrite | cytosol | - | - | 11890747
HMR_6464 | gamma-tocopherol + H+ + NADPH + O2 → 13-hydroxy-gamma-tocopherol + H2O + NADP+ | cytosol | 1.14.13.30 | cyp4f3 or LOC111235713 | 11997390
HMR_6466 | 13-hydroxy-gamma-tocopherol + H+ + 2 NADPH + 2 O2 → 13-carboxy-gamma-tocopherol + 3 H2O + 2 NADP+ | cytosol | 1.14.13.30 | cyp4f3 or LOC111235713 | 11997390
HMR_6457 | 8alpha-hydroxy-gamma-tocopherone ⇌ gamma-tocopheroxyl-radical + hydroxide | cytosol | - | - | 10385606, 9789014, 11722951
RE3636 | gamma-tocopheroxyl-radical + H2O ⇌ 8alpha-hydroxy-gamma-tocopherone + H+ | cytosol | 1.3.3.6 | - | 10385606, 11722951, 9789014
HMR_6458 | 8alpha-hydroxy-gamma-tocopherone ⇌ gamma-tocopheryl-quinone | cytosol | - | - | 9789014, 11722951
HMR_6461 | nitrosoperoxycarbonate → CO2 + peroxynitrite | cytosol | - | - | 9425126
HMR_6465 | gamma-tocopherol + H+ + NADPH + O2 → 13-hydroxy-gamma-tocopherol + H2O + NADP+ | endoplasmic reticulum | 1.14.13.30 | cyp4f3 or LOC111235713 | 11997390
HMR_6467 | 13-hydroxy-gamma-tocopherol + H+ + 2 NADPH + 2 O2 → 13-carboxy-gamma-tocopherol + 3 H2O + 2 NADP+ | endoplasmic reticulum | 1.14.13.30 | cyp4f3 or LOC111235713 | 11997390
HMR_6470 | 13-carboxy-gamma-tocopherol + ATP + CoA + 2 H2O + NAD+ + O2 → 11-carboxy-gamma-chromanol + AMP + 2 H+ + H2O2 + NADH + PPi + propanoyl-CoA | mitochondria | - | - | -
HMR_6471 | 11-carboxy-gamma-chromanol + ATP + CoA + 2 H2O + NAD+ + O2 → 9-carboxy-gamma-chromanol + acetyl-CoA + AMP + 2 H+ + H2O2 + NADH + PPi | mitochondria | 1.1.1.35, 1.3.3.6, 2.3.1.154, 2.3.1.16, 3.1.2.2, 4.2.1.17, 5.1.99.4, 6.2.1.- | slc27a4 or hsd17b4 or acot7 or hadh or acox3 or acot20 or hsd17b10 or acsf3 or hadhb or acsf2 or LOC111229297 or hadhab or LOC111233904 or ENSSDUG00000009814 or ENSSDUG00000009820 or acot8 or LOC111227282 or LOC111227032 or slc27a1a or LOC111221152 or acox1 or acaa1 or aasdh or acaa2 or echs1 or ENSSDUG00000023780 or amacr | -
HMR_6472 | 9-carboxy-gamma-chromanol + ATP + CoA + 2 H2O + NAD+ + O2 → 7-carboxy-gamma-chromanol + AMP + 2 H+ + H2O2 + NADH + PPi + propanoyl-CoA | mitochondria | 1.1.1.35, 1.3.3.6, 2.3.1.154, 2.3.1.16, 3.1.2.2, 4.2.1.17, 5.1.99.4, 6.2.1.- | slc27a4 or hsd17b4 or acot7 or hadh or acox3 or acot20 or hsd17b10 or acsf3 or hadhb or acsf2 or LOC111229297 or hadhab or LOC111233904 or ENSSDUG00000009814 or ENSSDUG00000009820 or acot8 or LOC111227282 or LOC111227032 or slc27a1a or LOC111221152 or acox1 or acaa1 or aasdh or acaa2 or echs1 or ENSSDUG00000023780 or amacr | -
HMR_6473 | 7-carboxy-gamma-chromanol + ATP + CoA + 2 H2O + NAD+ + O2 → 5-carboxy-gamma-chromanol + acetyl-CoA + AMP + 2 H+ + H2O2 + NADH + PPi | mitochondria | 1.1.1.35, 1.3.3.6, 2.3.1.154, 2.3.1.16, 3.1.2.2, 4.2.1.17, 5.1.99.4, 6.2.1.- | slc27a4 or hsd17b4 or acot7 or hadh or acox3 or acot20 or hsd17b10 or acsf3 or hadhb or acsf2 or LOC111229297 or hadhab or LOC111233904 or ENSSDUG00000009814 or ENSSDUG00000009820 or acot8 or LOC111227282 or LOC111227032 or slc27a1a or LOC111221152 or acox1 or acaa1 or aasdh or acaa2 or echs1 or ENSSDUG00000023780 or amacr | -
HMR_6476 | alpha-tocopherol + H+ + NADPH + O2 → 13-hydroxy-alpha-tocopherol + H2O + NADP+ | cytosol | 1.14.13.30 | cyp4f3 or LOC111235713 | 11997390
HMR_6478 | 13-hydroxy-alpha-tocopherol + H+ + 2 NADPH + 2 O2 → 13-carboxy-alpha-tocopherol + 3 H2O + 2 NADP+ | cytosol | 1.14.13.30 | cyp4f3 or LOC111235713 | 11997390
HMR 6500 | alpha-tocopheryl hydroquinone [cytosol] + ubiquinone [mitochondria] ⇌ alpha-tocopheryl quinone [cytosol] + ubiquinol [mitochondria] | several | - | - | 9223282
HMR_6501 | 8alpha-hydroxytocopherone ⇌ alpha-tocopheryl quinone | cytosol | - | - | 10385606
RE2327 | alpha-tocopheryl hydroquinone + ubiquinone ⇌ alpha-tocopheryl quinone + ubiquinol | cytosol | 1.14.99.10 | - | 9223282
HMR_6477 | alpha-tocopherol + H+ + NADPH + O2 → 13-hydroxy-alpha-tocopherol + H2O + NADP+ | endoplasmic reticulum | 1.14.13.30 | cyp4f3 or LOC111235713 | 11997390
HMR_6479 | 13-hydroxy-alpha-tocopherol + H+ + 2 NADPH + 2 O2 → 13-carboxy-alpha-tocopherol + 3 H2O + 2 NADP+ | endoplasmic reticulum | 1.14.13.30 | cyp4f3 or LOC111235713 | 11997390
HMR_6482 | 13-carboxy-alpha-tocopherol + ATP + CoA + 2 H2O + NAD+ + O2 → 11-carboxy-alpha-chromanol + AMP + 2 H+ + H2O2 + NADH + PPi + propanoyl-CoA | mitochondria | - | - | -
HMR_6484 | 11-carboxy-alpha-chromanol + ATP + CoA + 2 H2O + NAD+ + O2 → 9-carboxy-alpha-chromanol + acetyl-CoA + AMP + 2 H+ + H2O2 + NADH + PPi | mitochondria | 1.1.1.35, 1.3.3.6, 2.3.1.154, 2.3.1.16, 3.1.2.2, 4.2.1.17, 5.1.99.4, 6.2.1.- | slc27a4 or hsd17b4 or acot7 or hadh or acox3 or acot20 or hsd17b10 or acsf3 or hadhb or acsf2 or LOC111229297 or hadhab or LOC111233904 or ENSSDUG00000009814 or ENSSDUG00000009820 or acot8 or LOC111227282 or LOC111227032 or slc27a1a or LOC111221152 or acox1 or acaa1 or aasdh or acaa2 or echs1 or ENSSDUG00000023780 or amacr | -
HMR_6486 | 9-carboxy-alpha-chromanol + ATP + CoA + 2 H2O + NAD+ + O2 → 7-carboxy-alpha-chromanol + AMP + 2 H+ + H2O2 + NADH + PPi + propanoyl-CoA | mitochondria | 1.1.1.35, 1.3.3.6, 2.3.1.154, 2.3.1.16, 3.1.2.2, 4.2.1.17, 5.1.99.4, 6.2.1.- | slc27a4 or hsd17b4 or acot7 or hadh or acox3 or acot20 or hsd17b10 or acsf3 or hadhb or acsf2 or LOC111229297 or hadhab or LOC111233904 or ENSSDUG00000009814 or ENSSDUG00000009820 or acot8 or LOC111227282 or LOC111227032 or slc27a1a or LOC111221152 or acox1 or acaa1 or aasdh or acaa2 or echs1 or ENSSDUG00000023780 or amacr | -
HMR_6488 | 7-carboxy-alpha-chromanol + ATP + CoA + 2 H2O + NAD+ + O2 → 5-carboxy-alpha-chromanol + acetyl-CoA + AMP + 2 H+ + H2O2 + NADH + PPi | mitochondria | - | - | -
RE2375 | H2O + 7,8-Epoxy-8Alpha-Hydroperoxytocopherone ⇌ H2O2 + 5,6-Epoxy-Alpha-Tocopheryl Quinone | cytosol | 1.14.14.1 | - | 10385606
RE2377 | H2O + 4Alpha,5-Epoxy-8Alpha-Hydroperoxytocopherone ⇌ H2O2 + 2,3-Epoxy-Alpha-Tocopheryl Quinone | cytosol | - | - | 10385606
HMR_6490 | gamma-carboxyethyl-hydroxychroman + UDP-glucuronate → gamma-CEHC-glucuronide + UDP | cytosol | 2.4.1.17 | LOC111228806 or LOC111228807 or LOC111234956 or LOC111219179 or LOC111219188 or ENSSDUG00000005340 or LOC111219581 or LOC111240200 or ugt1a1 or ENSSDUG00000013624 or LOC111217132 or LOC111217152 or ugt5g1 or LOC111229591 or LOC111236529 | 10191290
HMR_6492 | gamma-CEHC-glucuronide + H2O ⇌ gamma-carboxyethyl-hydroxychroman + glucuronate + H+ | cytosol | 3.2.1.31 | kl or gusb | 10191290
HMR_6495 | 3-carboxy-alpha-chromanol + UDP-glucuronate → alpha-CEHC-glucuronide + UDP | cytosol | 2.4.1.17 | LOC111228806 or LOC111228807 or LOC111234956 or LOC111219179 or LOC111219188 or ENSSDUG00000005340 or LOC111219581 or LOC111240200 or ugt1a1 or ENSSDUG00000013624 or LOC111217132 or LOC111217152 or ugt5g1 or LOC111229591 or LOC111236529 | 10191290
HMR_6496 | alpha-CEHC-glucuronide + H2O → 3-carboxy-alpha-chromanol + glucuronate + H+ | cytosol | 3.2.1.31 | kl or gusb | 10191290, 11818531, 11087858, 10690708

Subsystem: Vitamin E metabolism